UDP-alpha-D-glucuronate biosynthesis in Rozella allomycis CSF55

Class: Nucleotide-sugar biosynthesis. Proteins placed by automatic annotation (unreviewed entries).

Sub-pathway: UDP-alpha-D-glucuronate from UDP-alpha-D-glucose
Step 1 of 1: UDP-glucose 6-dehydrogenase (EC 1.1.1.22). Genes: O9G_003351 (A0A075AZP1)
  UDP-alpha-D-glucose + 2 NAD(+) + H2O = UDP-alpha-D-glucuronate + 2 NADH + 3 H(+) [RHEA:23596]
